XMP biosynthesis via de novo pathway in Vagococcus hydrophili

Class: Purine metabolism. Proteins placed by automatic annotation (unreviewed entries).

Sub-pathway: XMP from IMP
Step 1 of 1: IMP dehydrogenase (EC 1.1.1.205). Genes: guaB (G7082_05390, A0A6G8ASN7)
  IMP + NAD(+) + H2O = XMP + NADH + H(+) [RHEA:11708]
